D-gluconate degradation in Porcisia hertigi

Class: Carbohydrate acid metabolism. Proteins placed by automatic annotation (unreviewed entries).

Member: gluconokinase (EC 2.7.1.12). Genes: JKF63_03529 (A0A836L694)
  D-gluconate + ATP = 6-phospho-D-gluconate + ADP + H(+) [RHEA:19433]
